Ubiquinone biosynthesis in Pluralibacter gergoviae

Class: Cofactor biosynthesis. Proteins placed by automatic annotation (unreviewed entries).

Member: chorismate lyase (EC 4.1.3.40). Genes: ubiC (ABW06_22400, A0A0F0VL15)
  chorismate = 4-hydroxybenzoate + pyruvate [RHEA:16505]
Member: 4-hydroxybenzoate polyprenyltransferase (EC 2.5.1.39). Genes: ubiA (ABW06_22405, A0A089QY97)
  all-trans-octaprenyl diphosphate + 4-hydroxybenzoate = 4-hydroxy-3-(all-trans-octaprenyl)benzoate + diphosphate [RHEA:27782]
Member: 2-methoxy-6-polyprenyl-1,4-benzoquinol methylase (EC 2.1.1.201); demethylmenaquinone methyltransferase (EC 2.1.1.163). Genes: ubiE (ABW06_20035, A0A089PKG1)
  a 2-methoxy-6-(all-trans-polyprenyl)benzene-1,4-diol + S-adenosyl-L-methionine = a 5-methoxy-2-methyl-3-(all-trans-polyprenyl)benzene-1,4-diol + S-adenosyl-L-homocysteine + H(+) [RHEA:28286]
  a 2-demethylmenaquinol + S-adenosyl-L-methionine = a menaquinol + S-adenosyl-L-homocysteine + H(+) [RHEA:42640]
Member: 4-hydroxy-3-polyprenylbenzoate decarboxylase (EC 4.1.1.98). Genes: ubiD (ABW06_20075, A0A089PME9)
  a 4-hydroxy-3-(all-trans-polyprenyl)benzoate + H(+) = a 2-(all-trans-polyprenyl)phenol + CO2 [RHEA:41680]
Member: 3-demethylubiquinol 3-O-methyltransferase (EC 2.1.1.64); 2-polyprenyl-6-hydroxyphenol methylase (EC 2.1.1.222). Genes: ubiG (ABW06_10375, A0A089PQS8)
  a 3-demethylubiquinol + S-adenosyl-L-methionine = a ubiquinol + S-adenosyl-L-homocysteine + H(+) [RHEA:44380]
  a 3-(all-trans-polyprenyl)benzene-1,2-diol + S-adenosyl-L-methionine = a 2-methoxy-6-(all-trans-polyprenyl)phenol + S-adenosyl-L-homocysteine + H(+) [RHEA:31411]
Other members. Genes: ubiT (ABW06_11645, A0A089PK53), ubiK (ABW06_07085, A0A089PNI9), ubiB (ABW06_20045, A0A0F0VQX0), ubiJ (ABW06_20040, A0A0F0VS44), ubiU (ABW06_11640, A0A0J5KB58), ABW06_17200 (A0A0J5L0L5), ubiV (ABW06_11635, A0A0J5L4F4), ABW06_17205 (A0A0J5LQL7), ubiF (ABW06_10155, A0A0J5P0V3)
